Organism: Panicum hallii
Source: MapMan bin assignment (PLAZA 5.0)

Genes assigned to this bin (2):
- Pahal.1G384900
- Pahal.4G273300

MapMan bin: Cell cycle organisation > cell cycle control > regulation > transcription factor (DEL)
Identifier: 13.1.2.3
Parent bin: Cell cycle organisation > cell cycle control > regulation
